Pathway: Phenylalanine metabolism - Tinamus guttatus (white-throated tinamou)
KEGG pathway tgt00360
Organism: Tinamus guttatus (white-throated tinamou) (Eukaryotes > Animals > Birds > Palaeognathae)
The steps and any description are KEGG's general ones. This genome's genes are matched to them by orthology.
Only part of this genome's gene assignments is listed here.
Class: Metabolism > Amino acid metabolism

Reactions
  Phenylpyruvate <=> L-Phenylalanine. L-Phenylalanine + 2-Oxoglutarate <=> Phenylpyruvate + L-Glutamate (R00694, EC 2.6.1.1, 2.6.1.5). Catalysed by tyrosine aminotransferase: TAT (104569731); aspartate aminotransferase, cytoplasmic: GOT1 (104572533); aspartate aminotransferase, mitochondrial: GOT2 (104578221).
  Phenylpyruvate => 2-Hydroxyphenylacetate. Phenylpyruvate + Oxygen <=> 2-Hydroxyphenylacetate + CO2 (R01372, EC 1.13.11.27). Catalysed by 4-hydroxyphenylpyruvate dioxygenase: HPD (104578301).
  Phenylacetaldehyde <=> Phenylacetic acid. Phenylacetaldehyde + NAD+ + H2O <=> Phenylacetic acid + NADH + H+ (R02536, EC 1.2.1.5). Catalysed by aldehyde dehydrogenase (NAD(P)+): 104571934, 104571935, 104571939.
  Phenylacetaldehyde <=> Phenylacetic acid. Phenylacetaldehyde + NADP+ + H2O <=> Phenylacetic acid + NADPH + H+ (R02537, EC 1.2.1.5). Catalysed by aldehyde dehydrogenase (NAD(P)+): 104571934, 104571935, 104571939.
  Phenylpyruvate <=> 2-Hydroxy-3-phenylpropenoate (R01378, EC 5.3.2.1). Catalysed by phenylpyruvate tautomerase: 104570393, 104570418.
  L-Phenylalanine => Phenylpyruvate. L-Phenylalanine + H2O + Oxygen <=> Phenylpyruvate + Ammonia + Hydrogen peroxide (R00689, EC 1.4.3.2). Catalysed by L-amino-acid oxidase: IL4I1 (104577558).
  L-Phenylalanine => Phenethylamine. L-Phenylalanine <=> Phenethylamine + CO2 (R00699, EC 4.1.1.28). Catalysed by aromatic-L-amino-acid/L-tryptophan decarboxylase: DDC (104573667).
  Phenethylamine <=> Phenylacetaldehyde. Phenethylamine + Oxygen + H2O <=> Phenylacetaldehyde + Ammonia + Hydrogen peroxide (R02613, EC 1.4.3.21, 1.4.3.4). Catalysed by monoamine oxidase: MAOA (104569720), 104569722; primary-amine oxidase: AOC2 (104580036).
  L-Phenylalanine => L-Tyrosine. Tetrahydrobiopterin + L-Phenylalanine + Oxygen <=> Dihydrobiopterin + L-Tyrosine + H2O (R01795, EC 1.14.16.1). Catalysed by phenylalanine-4-hydroxylase: PAH (104575505).
